A KEGG organism pathway
Organism: Tistrella mobilis (Prokaryotes > Bacteria > Alphaproteobacteria > Tistrella)
The steps and any description are KEGG's general ones. This genome's genes are matched to them by orthology.

## Reaction sequence 1 (genes listed for only part of it)
1. L-Methionine => S-Adenosyl-L-methionine. Orthophosphate + Diphosphate + S-Adenosyl-L-methionine <=> ATP + L-Methionine + H2O (R00177, EC 2.5.1.6). Catalysed by S-adenosylmethionine synthetase: metK (TMO_3537).
2. S-Adenosyl-L-methionine => S-Adenosyl-L-homocysteine. Reaction R04858. No gene is listed for this step.
3. S-Adenosyl-L-homocysteine => L-Homocysteine. S-Adenosyl-L-homocysteine + H2O <=> Adenosine + L-Homocysteine (R00192, EC 3.13.2.1). Catalysed by adenosylhomocysteinase: ahcY (TMO_0170).
4. L-Serine + L-Homocysteine => L-Cystathionine. L-Serine + L-Homocysteine <=> L-Cystathionine + H2O (R01290, EC 4.2.1.22). Catalysed by cystathionine beta-synthase: cysB (TMO_c0648).

## Reaction sequence 2 (genes listed for only part of it)
1. Tetrahydrofolate <=> 5,10-Methylenetetrahydrofolate. 5,10-Methylenetetrahydrofolate + Glycine + H2O <=> Tetrahydrofolate + L-Serine (R00945, EC 2.1.2.1). Catalysed by glycine hydroxymethyltransferase: glyA (TMO_1825), TMO_3320, glyA (TMO_c0280).
2. 5,10-Methylenetetrahydrofolate <=> 5,10-Methenyltetrahydrofolate. 5,10-Methylenetetrahydrofolate + NADP+ <=> 5,10-Methenyltetrahydrofolate + NADPH (R01220, EC 1.5.1.5). Catalysed by methylenetetrahydrofolate dehydrogenase (NADP+) / methenyltetrahydrofolate cyclohydrolase: folD (TMO_3100).
3. 5,10-Methenyltetrahydrofolate <=> 10-Formyltetrahydrofolate. 5,10-Methenyltetrahydrofolate + H2O <=> 10-Formyltetrahydrofolate + H+ (R01655, EC 3.5.4.9). Catalysed by methylenetetrahydrofolate dehydrogenase (NADP+) / methenyltetrahydrofolate cyclohydrolase: folD.
4. 10-Formyltetrahydrofolate <=> Tetrahydrofolate. Reaction R00943. No gene is listed for this step.

## Further reactions
* 5-Methyltetrahydrofolate <=> Tetrahydrofolate. 5-Methyltetrahydrofolate + L-Homocysteine <=> Tetrahydrofolate + L-Methionine (R00946, EC 2.1.1.13). Catalysed by 5-methyltetrahydrofolate--homocysteine methyltransferase: metH (TMO_0826).
* Tetrahydrofolate <=> 5,10-Methylenetetrahydrofolate. [Protein]-S8-aminomethyldihydrolipoyllysine + Tetrahydrofolate <=> Dihydrolipoylprotein + 5,10-Methylenetetrahydrofolate + Ammonia (R04125, EC 2.1.2.10). Catalysed by glycine cleavage system T protein (aminomethyltransferase): gcvT (TMO_2790).
* 5,10-Methylenetetrahydrofolate <=> Tetrahydrofolate. 5,10-Methylenetetrahydrofolate + dUMP + NADPH + H+ <=> Tetrahydrofolate + dTMP + NADP+ (R06613, EC 2.1.1.148). Catalysed by thymidylate synthase (FAD): thyX (TMO_2448).
* 5,10-Methylenetetrahydrofolate => 5-Methyltetrahydrofolate. 5-Methyltetrahydrofolate + NAD+ <=> 5,10-Methylenetetrahydrofolate + NADH + H+ (R07168, EC 1.5.1.54). Catalysed by methylenetetrahydrofolate reductase (NADH): metF (TMO_0825).
* 5,10-Methenyltetrahydrofolate => Folinic acid. Folinic acid <=> 5,10-Methenyltetrahydrofolate + H2O (R02300, EC 2.1.2.10). Catalysed by glycine cleavage system T protein (aminomethyltransferase): gcvT.
* Folinic acid => 5,10-Methenyltetrahydrofolate. ATP + Folinic acid + H+ <=> ADP + Orthophosphate + 5,10-Methenyltetrahydrofolate (R02301, EC 6.3.3.2). Catalysed by 5-formyltetrahydrofolate cyclo-ligase: TMO_0894.
* 5,10-Methenyltetrahydrofolate => Tetrahydrofolate. 5'-Phosphoribosylglycinamide + 5,10-Methenyltetrahydrofolate + H2O <=> 5'-Phosphoribosyl-N-formylglycinamide + Tetrahydrofolate (R04326, EC 2.1.2.2). Catalysed by phosphoribosylglycinamide formyltransferase 1: TMO_1841.
* 10-Formyltetrahydrofolate => Tetrahydrofolate. 10-Formyltetrahydrofolate + H2O <=> Formate + Tetrahydrofolate (R00944, EC 3.5.1.10). Catalysed by formyltetrahydrofolate deformylase: purU (TMO_c0563).
* 10-Formyltetrahydrofolate <=> Tetrahydrofolate. 10-Formyltetrahydrofolate + 5'-Phosphoribosylglycinamide <=> Tetrahydrofolate + 5'-Phosphoribosyl-N-formylglycinamide (R04325, EC 2.1.2.2). Catalysed by phosphoribosylglycinamide formyltransferase 1: TMO_1841.
* 10-Formyltetrahydrofolate <=> Tetrahydrofolate. 10-Formyltetrahydrofolate + 1-(5'-Phosphoribosyl)-5-amino-4-imidazolecarboxamide <=> Tetrahydrofolate + 1-(5'-Phosphoribosyl)-5-formamido-4-imidazolecarboxamide (R04560, EC 2.1.2.3). Catalysed by phosphoribosylaminoimidazolecarboxamide formyltransferase / IMP cyclohydrolase: purH (TMO_3120).

## Other genes on the map
* TMO_2788: glycine dehydrogenase subunit 1 [K00282; EC 1.4.4.2]
* TMO_2787: glycine dehydrogenase subunit 2 [K00283; EC 1.4.4.2]
* TMO_1714: dihydrolipoamide dehydrogenase [K00382; EC 1.8.1.4]
* TMO_3004: dihydrolipoamide dehydrogenase [K00382; EC 1.8.1.4]
* lpdV (TMO_b0193): dihydrolipoamide dehydrogenase [K00382; EC 1.8.1.4]
* gcvH (TMO_2789): glycine cleavage system H protein [K02437]

This pathway is One carbon pool by folate - Tistrella mobilis.
KEGG pathway tmo00670
Class: Metabolism > Metabolism of cofactors and vitamins

## Modules complete in this genome
* Cysteine biosynthesis, homocysteine + serine => cysteine (M00338)
* Glycine cleavage system (M00621)
